# hexosamine biosynthetic pathway

Organism: Ictidomys tridecemlineatus
Source: Rat Genome Database Pathway Ontology annotations
Evidence codes: ISO sequence orthology

The formation of nucleotide hexosamines, primarily UDP-N-acetylglucosamine, constitutes the final step in the hexosamine biosynthetic pathway which provides substrates for the O-linked glycosylation of proteins. Glycoproteins that are either secreted from the cell or inserted into the plasma membrane undergo N-linked glycosylation. The O-linked glycosylation of nuclear and/or cytosolic proteins confers a signaling dimension to the hexosamine biosynthetic pathway.

Genes annotated directly (7):
- Uap1 (UDP-N-acetylglucosamine pyrophosphorylase 1): ISO PMID:15466941
- Pgm3 (phosphoglucomutase 3): ISO PMID:15466941
- Oga (O-GlcNAcase): ISO PMID:18445751
- Ogt (O-linked N-acetylglucosamine (GlcNAc) transferase): ISO PMID:15466941; ISO PMID:18445751
- Gpi (glucose-6-phosphate isomerase): ISO PMID:15466941
- Gfpt1 (glutamine--fructose-6-phosphate transaminase 1): ISO PMID:10898949; ISO PMID:15466941
- Gnpnat1 (glucosamine-phosphate N-acetyltransferase 1): ISO PMID:15466941

Identifier: PW:0000559
Parent terms: is a glucose conversion pathway; is a hexosamine metabolic pathway
